# Base excision repair - Acholeplasma oculi
KEGG pathway aoc03410
Organism: Acholeplasma oculi (Prokaryotes > Bacteria > Mycoplasmatota > Acholeplasma)
Projected from a reference pathway through KEGG orthologs, so not all of it need apply to this organism.
Class: Genetic Information Processing > Replication and repair

[Genes]
* nth (Aocu_12320): Endonuclease III [K10773; EC 3.2.2.-, 4.2.99.18]
* ung (Aocu_03270): Uracil-DNA glycosylase [K03648; EC 3.2.2.27]
* mutY (Aocu_07770): A/G-specific adenine glycosylase MutY [K03575; EC 3.2.2.31]
* coaE (Aocu_10880): Dephospho-CoA kinase [K10563; EC 3.2.2.23, 4.2.99.18]
* tag (Aocu_13380): DNA-3-methyladenine glycosylase [K01246; EC 3.2.2.20]
* nfo (Aocu_06270): Endonuclease IV [K01151; EC 3.1.21.2]
* polA (Aocu_10890): DNA polymerase I [K02335; EC 2.7.7.7]
* ligA (Aocu_00460): NAD-dependent DNA ligase LigA [K01972; EC 6.5.1.2]
